A KEGG organism pathway
Organism: Brumicola nitratireducens (Prokaryotes > Bacteria > other Gammaproteobacteria > Brumicola)
Genes are placed on KEGG's reference pathway by orthology. The organism may not use every step.

Genes
- GNIT_2250: endonuclease III [K10773; EC 3.2.2.-, 4.2.99.18]
- GNIT_2754: uracil-DNA glycosylase [K03648; EC 3.2.2.27]
- mutY (GNIT_3194): A/G-specific adenine glycosylase [K03575; EC 3.2.2.31]
- mutM (GNIT_0058): formamidopyrimidine-DNA glycosylase [K10563; EC 3.2.2.23, 4.2.99.18]
- nei (GNIT_0281): endonuclease VIII [K05522; EC 3.2.2.-, 4.2.99.18]
- GNIT_3341: AraC family transcriptional regulator [K13529; EC 3.2.2.21]
- tag (GNIT_0010): DNA-3-methyladenine glycosylase I [K01246; EC 3.2.2.20]
- GNIT_0420: Exodeoxyribonuclease III [K01142; EC 3.1.11.2]
- polA (GNIT_0015): DNA polymerase I [K02335; EC 2.7.7.7]
- recJ (GNIT_0718): single-stranded-DNA-specific exonuclease RecJ [K07462; EC 3.1.-.-]
- GNIT_2055: DNA ligase, NAD-dependent [K01972; EC 6.5.1.2]

Name of this pathway: Base excision repair - Brumicola nitratireducens
KEGG pathway gni03410
Class: Genetic Information Processing > Replication and repair

Base excision repair (BER) is the predominant DNA damage repair pathway for the processing of small base lesions, derived from oxidation and alkylation damages. BER is normally defined as DNA repair initiated by lesion-specific DNA glycosylases and completed by either of the two sub-pathways: short-patch BER where only one nucleotide is replaced and long-patch BER where 2-13 nucleotides are replaced. Each sub-pathway of BER relies on the formation of protein complexes that assemble at the site of the DNA lesion and facilitate repair in a coordinated fashion. This process of complex formation appears to provide an increase in specificity and efficiency to the BER pathway, thereby facilitating the maintenance of genome integrity by preventing the accumulation of highly toxic repair intermediates.
